Phosphatidylethanolamine biosynthesis in Oricola cellulosilytica

Class: Phospholipid metabolism. Proteins placed by automatic annotation (unreviewed entries).

Sub-pathway: phosphatidylethanolamine from CDP-diacylglycerol
Step 2 of 2: phosphatidylserine decarboxylase (EC 4.1.1.65). Genes: psd (E0D97_09395, A0A4R0PCM6)
  a 1,2-diacyl-sn-glycero-3-phospho-L-serine + H(+) = a 1,2-diacyl-sn-glycero-3-phosphoethanolamine + CO2 [RHEA:20828]
